Pathway: Novobiocin biosynthesis - Dechloromonas denitrificans
KEGG pathway dden00401
Organism: Dechloromonas denitrificans (Prokaryotes > Bacteria > Betaproteobacteria > Dechloromonas)
Genes are placed on KEGG's reference pathway by orthology. The organism may not use every step.
Class: Metabolism > Biosynthesis of other secondary metabolites

Reactions
* L-Tyrosine <=> 3-(4-Hydroxyphenyl)pyruvate. L-Tyrosine + 2-Oxoglutarate <=> 3-(4-Hydroxyphenyl)pyruvate + L-Glutamate (R00734, EC 2.6.1.57, 2.6.1.9). Catalysed by histidinol-phosphate aminotransferase: KI615_04485, KI615_14955; aromatic-amino-acid transaminase: KI615_11870.
* Prephenate => 3-(4-Hydroxyphenyl)pyruvate. Prephenate + NAD+ <=> 3-(4-Hydroxyphenyl)pyruvate + CO2 + NADH + H+ (R01728, EC 1.3.1.12). Catalysed by prephenate dehydrogenase: KI615_14950.
